Clusters of the STRING functional association network
Organism: Mediterraneibacter gnavus

Mixed, incl. Cell Wall Hydrolase: GCA_900067245_00685, CDL25_13920, GCA_900067245_01272, CDL18_15050, CDL18_15045
Mixed, incl. Fn3 associated, and Band 7 domain: GCA_900067245_02238, GCA_900067245_02239, GCA_900067245_02240, CDL27_16735, GCA_900067245_02242, GCA_900067245_02243, CDL27_12305, GCA_900067245_02245, GCA_900067245_02247, CDL27_16785, CDL25_14630, CDL20_06030
Mixed, incl. Fn3 associated, and Band 7 domain: CDL27_12305, GCA_900067245_02245, GCA_900067245_02247, CDL27_16785, CDL25_14630, CDL20_06030
UvrD/REP helicase N-terminal domain, and AAA domain: CDL27_00060, pcrA, CDL25_03685, GCA_900067245_03643, CDL27_00995
Mixed, incl. Malic enzyme activity, and HTH domain: GCA_900067245_02238, GCA_900067245_02239, GCA_900067245_02240, GCA_900067245_02242, GCA_900067245_02243
Mixed, incl. Glyoxylate and dicarboxylate metabolism, and GntP family permease: CDL27_00515, CDL25_01990, CDL27_00505, CDL25_01970, GCA_900067245_00051, CDL27_01365, CDL27_00105, tadA, GCA_900067245_01697, GCA_900067245_03216, CDL27_02930, CDL18_10575, mgtA, CDL18_08325, mgtA-2, CDL18_08315, CDL20_06220, greA-2, CDL25_03465, CDL23_08260, CDL18_08285, CDL25_03450, CDL27_04190, CDL25_03425, CDL24_09035
Mixed, incl. Glyoxylate and dicarboxylate metabolism, and P-type ATPase, subfamily IIIB: CDL27_00105, GCA_900067245_01697, GCA_900067245_03216, CDL27_02930, CDL18_10575, mgtA, CDL18_08325, mgtA-2, CDL18_08315, CDL20_06220, greA-2, CDL25_03465, CDL23_08260, CDL18_08285, CDL25_03450
P-type ATPase, subfamily IIIB, and NTF2-like domain superfamily: mgtA, CDL18_08325, mgtA-2, CDL18_08315, CDL20_06220
Inorganic diphosphatase activity, and Haloacid dehalogenase-like hydrolase: CDL27_00105, GCA_900067245_01697, GCA_900067245_03216, CDL27_02930, CDL18_10575, CDL25_03465
Mixed, incl. GntP family permease, and Nucleoplasm: CDL27_00515, CDL25_01990, CDL27_00505, CDL25_01970, GCA_900067245_00051, CDL27_01365, tadA, CDL27_04190, CDL25_03425, CDL24_09035
Mixed, incl. GntP family permease, and APOBEC/CMP deaminase, zinc-binding: CDL27_00515, CDL25_01990, CDL27_00505, CDL25_01970, tadA
Mostly uncharacterized, incl. Acetyltransferase (GNAT) family, and Methyltransferase domain 25: CDL27_04850, GCA_900067245_00263, CDL27_04840, CDL27_04835, CDL27_04830, CDL27_04825, GCA_900067245_00269, rlmH, CDL25_00280, CDL27_04810, brnQ, CDL25_00295, CDL18_00635, CDL25_00675, CDL18_00645, CDL25_00685, CDL23_00160, CDL27_05255, dtd, GCA_900067245_02519, CDL27_15730, GCA_900067245_02521, CDL25_04825, GCA_900067245_02524, GCA_900067245_03132, GCA_900067245_03133, GCA_900067245_03134, CDL27_03345
Mostly uncharacterized, incl. Acetyltransferase (GNAT) family, and Methyltransferase domain 25: CDL27_04850, GCA_900067245_00263, CDL27_04840, CDL27_04835, CDL27_04830, CDL27_04825, GCA_900067245_00269, rlmH, CDL25_00280, CDL27_04810, brnQ, CDL25_00295, GCA_900067245_02519, CDL27_15730, GCA_900067245_02521, CDL25_04825, GCA_900067245_02524, GCA_900067245_03132, GCA_900067245_03133, GCA_900067245_03134, CDL27_03345
Mixed, incl. Acetyltransferase (GNAT) family, and Methyltransferase domain 25: CDL27_04850, GCA_900067245_00263, CDL27_04840, CDL27_04835, CDL27_04830, CDL27_04825, GCA_900067245_00269, rlmH, CDL25_00280, CDL27_04810, brnQ, CDL25_00295, CDL27_15730
Mixed, incl. Amino-acid transport, and Iron ion homeostasis: GCA_900067245_00269, rlmH, CDL25_00280, brnQ, CDL25_00295
Mixed, incl. Methyltransferase domain 25, and EamA domain: CDL27_04850, GCA_900067245_00263, CDL27_04840, CDL27_04835, CDL27_04830, CDL27_04825
Mixed, incl. Alpha-amino acid catabolic process, and Nitroreductase: CDL18_00635, CDL25_00675, CDL18_00645, CDL25_00685, CDL23_00160, CDL27_05255, dtd
Mixed, incl. Multi antimicrobial extrusion protein, and DDE transposase sub-family: CDL18_03640, CDL25_01550, CDL25_00165, GCA_900067245_00247, GCA_900067245_00248, GCA_900067245_00249, CDL27_04925, CDL25_00175, CDL27_04915, CDL25_00550, CDL25_00655, CDL25_00665, CDL23_05180, GCA_900067245_01433, GCA_900067245_01434, CDL18_10205, GCA_900067245_01683, GCA_900067245_01684, CDL25_07735, GCA_900067245_01803, GCA_900067245_01804, GCA_900067245_01805, CDL27_13450, CDL25_05245, GCA_900067245_02362, CDL27_09710, CDL18_08965, CDL25_08400, CDL18_09080, CDL25_08410, GCA_900067245_03309, GCA_900067245_03310, GCA_900067245_03311, GCA_900067245_03312, GCA_900067245_03313, CDL20_01020
Mixed, incl. Multi antimicrobial extrusion protein, and Sodium:neurotransmitter symporter: CDL18_03640, CDL25_01550, CDL25_00165, GCA_900067245_00247, GCA_900067245_00248, GCA_900067245_00249, CDL27_04925, CDL25_00175, CDL27_04915, CDL25_00550, CDL25_00655, CDL25_00665, CDL23_05180, GCA_900067245_01433, GCA_900067245_01434, CDL25_07735, GCA_900067245_01803, GCA_900067245_01804, GCA_900067245_01805, CDL27_13450, CDL25_05245, GCA_900067245_02362, CDL27_09710, CDL18_08965, CDL25_08400, CDL18_09080, CDL25_08410, CDL20_01020
Mixed, incl. Multi antimicrobial extrusion protein, and DDE transposase sub-family: CDL18_03640, CDL25_01550, CDL25_00165, GCA_900067245_00247, GCA_900067245_00248, GCA_900067245_00249, CDL27_04925, CDL25_00175, CDL27_04915, CDL23_05180, CDL25_07735, GCA_900067245_01803, GCA_900067245_01804, GCA_900067245_01805, CDL27_13450, CDL25_05245, GCA_900067245_02362, CDL27_09710, CDL18_08965, CDL20_01020
Mixed, incl. DDE transposase sub-family, and Cupin 2, conserved barrel: CDL25_00165, GCA_900067245_00247, GCA_900067245_00248, GCA_900067245_00249, CDL27_04925, CDL25_00175, CDL27_04915
Cytidylate kinase-like family, and Multidrug and toxic compound extrusion MepA-like: CDL18_03640, CDL25_01550, CDL27_09710, CDL18_08965, CDL20_01020
Sodium:neurotransmitter symporter, and glucosamine-6-phosphate deaminase activity: CDL25_00550, CDL25_00655, CDL25_00665, GCA_900067245_01433, GCA_900067245_01434
Uncharacterized protein conserved in bacteria (DUF2200), and Serine hydrolase activity: GCA_900067245_03309, GCA_900067245_03310, GCA_900067245_03311, GCA_900067245_03312, GCA_900067245_03313
Mixed, incl. Nitrogen fixation, and Arginine and proline metabolism: GCA_900067245_00406, GCA_900067245_00407, GCA_900067245_01057, GCA_900067245_01058, CDL27_13970, GCA_900067245_01420, GCA_900067245_01421, GCA_900067245_01422, GCA_900067245_01424, GCA_900067245_01425, GCA_900067245_01426, GCA_900067245_01429, GCA_900067245_01430, GCA_900067245_01431, GCA_900067245_01567, GCA_900067245_01585, GCA_900067245_01718, CDL27_14780, CDL23_14235, CDL23_11425, speE, speB, CDL27_04005, nspC, CDL27_02070, CDL25_08195, CDL27_02080, CDL18_10040, scfA, scfB
Mixed, incl. Nitrogen fixation, and Arginine and proline metabolism: GCA_900067245_01420, GCA_900067245_01426, GCA_900067245_01429, GCA_900067245_01567, GCA_900067245_01585, CDL27_14780, CDL23_14235, CDL23_11425, speE, speB, CDL27_04005, nspC, CDL27_02070, CDL25_08195, CDL27_02080, CDL18_10040, scfA, scfB
Mixed, incl. Nitrogen fixation, and Polyamine metabolic process: GCA_900067245_01420, GCA_900067245_01429, GCA_900067245_01567, GCA_900067245_01585, CDL27_14780, CDL23_14235, CDL23_11425, speE, speB, CDL27_04005, nspC, scfA, scfB
Nitrogen fixation, and Sulfuric ester hydrolase activity: GCA_900067245_01420, GCA_900067245_01429, GCA_900067245_01567, GCA_900067245_01585, scfA, scfB
Polyamine metabolic process, and Orn/Lys/Arg decarboxylase, C-terminal: CDL27_14780, CDL23_11425, speE, speB, CDL27_04005, nspC
Mixed, incl. DDE transposase sub-family, and Putative transposase of IS4/5 family (DUF4096): GCA_900067245_00406, GCA_900067245_00407, GCA_900067245_01057, GCA_900067245_01058, CDL27_13970, GCA_900067245_01421, GCA_900067245_01422, GCA_900067245_01424, GCA_900067245_01425, GCA_900067245_01430, GCA_900067245_01431, GCA_900067245_01718
DNA polymerase complex, and DNA polymerase III, alpha subunit: polC, CDL25_01190, holB, dnaX, CDL27_13485
Putative transposase of IS4/5 family (DUF4096), and DDE transposase sub-family: GCA_900067245_01057, GCA_900067245_01058, CDL27_13970, GCA_900067245_01431, GCA_900067245_01718
Mixed, incl. Transposase activity, and MFS transporter superfamily: CDL25_00380, CDL25_00385, GCA_900067245_00295, GCA_900067245_00296, GCA_900067245_00297, CDL18_01000, CDL27_14710, CDL27_14705, CDL27_01305, GCA_900067245_00991, CDL27_08325, GCA_900067245_01147, GCA_900067245_01148, CDL25_13215, CDL27_13980, GCA_900067245_01490, GCA_900067245_01491, GCA_900067245_01492, GCA_900067245_01572, GCA_900067245_01573, GCA_900067245_01574, GCA_900067245_01575, GCA_900067245_01576, GCA_900067245_01577, GCA_900067245_01578, GCA_900067245_01579, GCA_900067245_01580, GCA_900067245_01581, GCA_900067245_01582, GCA_900067245_01584, GCA_900067245_02062, GCA_900067245_02063, CDL27_07295, CDL27_07300, CDL23_01445, CDL27_07310, CDL27_16560, CDL27_16555, CDL27_13645, GCA_900067245_02296, CDL23_10305, GCA_900067245_02433, GCA_900067245_02434, GCA_900067245_02451, GCA_900067245_02452, GCA_900067245_02453, CDL27_06590, CDL18_08445, CDL27_06600, GCA_900067245_02457, CDL23_11495, GCA_900067245_02459, GCA_900067245_03129, GCA_900067245_03130, GCA_900067245_03131, GCA_900067245_03443
Mixed, incl. Transposase activity, and MFS transporter superfamily: CDL25_00380, CDL25_00385, GCA_900067245_00295, GCA_900067245_00296, GCA_900067245_00297, CDL18_01000, CDL27_14710, CDL27_14705, CDL27_01305, GCA_900067245_00991, CDL27_08325, GCA_900067245_01147, GCA_900067245_01148, CDL25_13215, CDL27_13980, GCA_900067245_01490, GCA_900067245_01491, GCA_900067245_01492, CDL27_07295, CDL27_07300, CDL23_01445, CDL27_07310, CDL27_16560, CDL27_16555, CDL27_13645, GCA_900067245_02296, CDL23_10305, GCA_900067245_02433, GCA_900067245_02434, GCA_900067245_02451, GCA_900067245_02452, GCA_900067245_02453, CDL27_06590, CDL18_08445, CDL27_06600, GCA_900067245_02457, CDL23_11495, GCA_900067245_02459, GCA_900067245_03129, GCA_900067245_03130, GCA_900067245_03131, GCA_900067245_03443
Mostly uncharacterized, incl. DDE transposase sub-family, and Homeodomain-like domain: CDL18_01000, CDL27_14710, CDL27_14705, CDL27_01305, GCA_900067245_00991, CDL27_08325, GCA_900067245_01147, GCA_900067245_01148, CDL25_13215, CDL27_13980, GCA_900067245_01490, GCA_900067245_01491, GCA_900067245_01492, GCA_900067245_02296, CDL23_10305, GCA_900067245_02433, GCA_900067245_02434, GCA_900067245_02451, GCA_900067245_02452, GCA_900067245_02453, CDL27_06590, CDL18_08445, CDL27_06600, GCA_900067245_02457, CDL23_11495, GCA_900067245_02459, GCA_900067245_03129, GCA_900067245_03130, GCA_900067245_03131, GCA_900067245_03443
Mostly uncharacterized, incl. Homeodomain-like domain, and Protein of unknown function  DUF134: CDL18_01000, CDL27_14710, CDL27_14705, CDL27_13980, GCA_900067245_02433, GCA_900067245_02434, GCA_900067245_02451, GCA_900067245_02452, GCA_900067245_02453, CDL27_06590, CDL18_08445, CDL27_06600, GCA_900067245_02457, CDL23_11495, GCA_900067245_02459, GCA_900067245_03129, GCA_900067245_03130, GCA_900067245_03131, GCA_900067245_03443
Mostly uncharacterized, incl. Protein of unknown function  DUF134, and Protein of unknown function (DUF3990): CDL18_01000, CDL27_13980, GCA_900067245_02452, GCA_900067245_02453, CDL27_06590, CDL18_08445, CDL27_06600, GCA_900067245_02457, CDL23_11495, GCA_900067245_02459, GCA_900067245_03443
Mixed, incl. SEC-C motif, and Sister chromatid cohesion: CDL27_06590, CDL18_08445, CDL27_06600, GCA_900067245_02457, CDL23_11495
Homeodomain-like domain, and Transposase activity: CDL27_14710, CDL27_14705, GCA_900067245_02433, GCA_900067245_02434, GCA_900067245_02451
Mixed, incl. DDE transposase sub-family, and Major facilitator superfamily: CDL27_01305, GCA_900067245_00991, CDL27_08325, GCA_900067245_01147, GCA_900067245_01148, CDL25_13215, GCA_900067245_01490, GCA_900067245_01491, GCA_900067245_01492, GCA_900067245_02296, CDL23_10305
